EMBL GEMs Actinosynnema mirum DSM 43827: genome-scale metabolic model of Actinosynnema mirum DSM 43827
Built automatically with CarveMe from the RefSeq genome (Machado et al. 2018, PMID 30192979).

The model has 1645 reactions, 1146 metabolites and 999 genes. Metabolites by compartment: cytosol 815, extracellular space 170, periplasm 161.
The model file names no subsystems; reactions are grouped by the subsystem or pathway that their identifiers have in BiGG, VMH, KEGG or MetaCyc, so a group may be only a fragment of its pathway.

Subsystems (reactions, genes):
- Exchange and demand reactions: 170, 0
- Cofactor and Prosthetic Group Biosynthesis: 117, 120
- Transport, Inner Membrane: 115, 64
- Cell Envelope Biosynthesis: 110, 48
- Nucleotide Salvage Pathway: 106, 80
- Alternate Carbon Metabolism: 97, 104
- Transport: 94, 95
- Glycerophospholipid metabolism: 83, 23
- Membrane Lipid Metabolism: 51, 28
- Transport, Outer Membrane Porin: 40, 2
- Transport, extracellular: 36, 15
- Arginine and proline metabolism: 35, 43
- Inorganic Ion Transport and Metabolism: 33, 17
- Murein Recycling: 25, 19
- Purine and Pyrimidine Biosynthesis: 22, 26
- Glycolysis / Gluconeogenesis: 22, 36
- Tyrosine, Tryptophan, and Phenylalanine Metabolism: 20, 30
- Reactions with no subsystem: 19, 14
- Valine, leucine, and isoleucine metabolism: 18, 20
- Methionine Metabolism: 18, 14
- Oxidative Phosphorylation: 17, 32
- Histidine metabolism: 16, 20
- Folate Metabolism: 15, 13
- Threonine and Lysine Metabolism: 14, 22
- Membrane Metabolism: 13, 3
- Cysteine Metabolism: 12, 20
- Pyruvate metabolism: 11, 13
- Citric Acid Cycle: 11, 20
- Pentose phosphate pathway: 11, 15
- Carbohydrates and related molecules: 10, 5
- Glycine and Serine Metabolism: 10, 17
- Fatty Acid Metabolism: 10, 5
- Murein Biosynthesis: 10, 4
- Transport, Outer Membrane: 9, 2
- Nitrogen metabolism: 8, 7
- Redox Metabolism: 8, 8
- Phosphate and sulfur: 8, 2
- Aromatic Compound degradation: 7, 6
- Anaplerotic Reactions: 7, 9
- PHAs Metabolism: 6, 1
- Aromatic Compounds Degradation, B Ketoadipate pathway: 6, 6
- Vitamins and Cofactor Biosynthesis: 6, 5
- Alanine and Aspartate Metabolism: 6, 10
- Fatty acid activation: 6, 7
- Xylan Metabolism: 6, 4
- Lipids: 5, 4
- Amino Acid Metabolism: 5, 7
- Amino acids and related molecules: 5, 4
- Polyprenyl Metabolism: 5, 2
- Valine, leucine and isoleucine degradation: 5, 3
- Glucan Metabolism: 5, 4
- Pentose and glucuronate interconversions: 4, 3
- TCA cycle: 4, 6
- Sulfur metabolism: 4, 4
- Methylglyoxal Metabolism: 4, 8
- Other Amino Acid Metabolism: 4, 5
- Fructose and mannose metabolism: 4, 4
- Galactose metabolism: 4, 3
- Glycine, serine, alanine, and threonine metabolism: 4, 3
- Aromatic Acid Breakdown: 3, 4
- Fatty Acid Degradation: 3, 7
- Propanoate metabolism: 3, 7
- Nucleotide Metabolism: 3, 3
- Glycerolipid metabolism: 3, 5
- Glycine, serine and threonine metabolism: 3, 4
- Starch and sucrose metabolism: 3, 5
- 4 hydroxyphenylacetate catabolism: 3, 1
- Membrane bioenergetics: 3, 2
- Pyrimidine metabolism: 3, 2
- Central Metabolism: 3, 4
- Glutamate metabolism: 3, 7
- Mannan Metabolism: 3, 1
- Tyrosine metabolism: 2, 1
- Nucleotides and nucleic acids: 2, 4
- Butanoate metabolism: 2, 4
- Folate biosynthesis: 2, 1
- Riboflavin metabolism: 2, 3
- Glyoxylate and dicarboxylate metabolism: 2, 4
- Glyoxylate Metabolism: 2, 3
- Purine metabolism: 2, 2
- Glutathione metabolism: 2, 3
- Channel-type facilitator: 2, 2
- Laminarine Metabolism: 2, 3
- Mannitol Metabolism: 2, 1
- Sugar Metabolism: 2, 1
- NAD Metabolism: 2, 1
- Biomass and maintenance functions: 2, 3
- Gluconeogenesis: 2, 4
- Respiration: 2, 2
- Cofactor Metabolism: 2, 2
- Benzoate degradation: 1, 1
- Urea cycle and metabolism of amino groups: 1, 1
- Aminosugars metabolism: 1, 1
- Transport of unknown mechanism: 1, 0
- Thiamine metabolism: 1, 1
- Coenzymes and prosthetic groups: 1, 1
- IMP Biosynthesis: 1, 3
- Ubiquinone Biosynthesis: 1, 1
- Alternate Carbon and Nitrogen source, Amines and Polyamines Metabolism: 1, 1
- UTP/CTP de novo Synthesis: 1, 1
- Phenylacetyl-CoA pathway: 1, 4
- Cellulose Metabolism: 1, 1
- Methane metabolism: 1, 2
- Respiratory chain: 1, 2
- One carbon pool by folate: 1, 1
- Putative Transporters: 1, 0
- Terpenoid backbone biosynthesis: 1, 1
- Photosynthesis: 1, 1
- Inositol phosphate metabolism: 1, 1
- 1 2 Propanediol Catabolism: 1, 1
- Inositol Metabolism: 1, 1
- Nicotinate and nicotinamide metabolism: 1, 1
- Other: 1, 0
- Phenylalanine metabolism: 1, 5
- CoA Biosynthesis: 1, 1
- Vitamin B6 metabolism: 1, 1
- Pyridoxine Metabolism: 1, 1
- Nucleotides: 1, 2
- Secondary transporters: 1, 0
- Lipopolysaccharide biosynthesis: 1, 1
- Cofactor and Prosthetic Group Metabolism: 1, 4
- Tryptophan metabolism: 1, 4
- Aminosugar metabolism: 1, 1
- UREA CYCLE: 1, 3

Biomass reaction Biomass reaction: 0.000215957 10-Formyltetrahydrofolate + 0.497466 L-Alanine + 0.000215957 S-Adenosyl-L-methionine + 0.286451 L-Arginine + 0.233442 L-Asparagine + 0.233442 L-Aspartate + 52.4155 ATP + 0.00504062 Calcium + 0.00504062 Chloride + 0.000557809 Coenzyme A + 9.68419e-05 Co2+ + 0.129292 CTP + 0.000686609 Cu2+ + 0.0886878 L-Cysteine + 0.0253397 DATP + 0.0261638 DCTP + 0.0261638 DGTP + 0.0253397 DTTP + 0.000215957 Flavin adenine dinucleotide oxidized + 0.00650293 Fe2+ + 0.00756142 Fe3+ + 0.254849 L-Glutamine + 0.254849 L-Glutamate + 0.59329 Glycine + 0.208303 GTP + 47.0666 H2O + 0.0917461 L-Histidine + 0.281354 L-Isoleucine + 0.189029 Potassium + 0.436303 L-Leucine + 0.332324 L-Lysine + 0.148832 L-Methionine + 0.00840103 Magnesium + 0.000215957 5,10-Methylenetetrahydrofolate + 0.000669178 Mn2+ + 9.68419e-05 Menaquinol 8 + 0.00177318 Nicotinamide adenine dinucleotide + 0.000432883 Nicotinamide adenine dinucleotide phosphate + 0.179414 L-Phenylalanine + 0.214074 L-Proline + 0.000215957 Pyridoxal 5'-phosphate + 0.000215957 Riboflavin + 0.208977 L-Serine + 0.004201 Sulfate + 0.000215957 5,6,7,8-Tetrahydrofolate + 0.000215957 Thiamine diphosphate + 0.245675 L-Threonine + 0.0550478 L-Tryptophan + 0.133541 L-Tyrosine + 0.0968419 Undecaprenyl-diphospho-N-acetylmuramoyl-(N-acetylglucosamine)-L-ala-D-glu-meso-2,6-diaminopimeloyl-D-ala-D-ala + 0.139553 UTP + 0.409798 L-Valine + 0.000330231 Zinc => 52.2462 ADP + 52.2462 H+ + 52.242 Phosphate + 0.749462 Diphosphate